Organism: Pisum sativum
Source: MapMan bin assignment (PLAZA 5.0)

CcmABC complex (3):
Psat0s922g0240, Psat1g132520, Psat4g008800

Heme chaperone (2):
Psat7g213040, Psat7g244600

Apocytochrome-heme assembly complex (4):
Psat2g181000 Psat4g179160 Psat7g150720 Psat6g195120

MapMan bin: Cellular respiration > oxidative phosphorylation > cytochrome c > CCM cytochrome c maturation system (system I)
Identifier: 2.4.4.2
Parent bin: Cellular respiration > oxidative phosphorylation > cytochrome c
Child terms with annotated genes: Cellular respiration > oxidative phosphorylation > cytochrome c > CCM cytochrome c maturation system (system I) > CcmABC complex (3); Cellular respiration > oxidative phosphorylation > cytochrome c > CCM cytochrome c maturation system (system I) > heme chaperone (CcmE) (2); Cellular respiration > oxidative phosphorylation > cytochrome c > CCM cytochrome c maturation system (system I) > apocytochrome-heme assembly complex (4)
